Organism: Jeotgalibacillus campisalis. Proteins placed by automatic annotation (unreviewed entries).

Sub-pathway: AMP from ADP
Step 1 of 1: adenylate kinase (EC 2.7.4.3). Genes: adk (KR50_06660, A0A0C2W6T2)
  AMP + ATP = 2 ADP [RHEA:12973]

Sub-pathway: AMP from adenine
Step 1 of 1: adenine phosphoribosyltransferase (EC 2.4.2.7). Genes: apt (KR50_27810, A0A0C2VNT4)
  AMP + diphosphate = 5-phospho-alpha-D-ribose 1-diphosphate + adenine [RHEA:16609]

Pathway: AMP biosynthesis via salvage pathway (purine metabolism) in Jeotgalibacillus campisalis.
